Nutrient uptake > metal homeostasis > iron > iron storage
Solanum lycopersicum, MapMan bin assignment (PLAZA 5.0)

Identifier: 25.4.2.4
Parent bin: Nutrient uptake > metal homeostasis > iron
Child terms with annotated genes: Nutrient uptake > metal homeostasis > iron > iron storage > non-haem ferritin (2); Nutrient uptake > metal homeostasis > iron > iron storage > iron transporter (PIC) (1); Nutrient uptake > metal homeostasis > iron > iron storage > iron transporter (VIT) (2)

Nutrient uptake > metal homeostasis > iron > iron storage > non-haem ferritin (2):
LOC104647958, LOC101260346

Nutrient uptake > metal homeostasis > iron > iron storage > iron transporter (PIC) (1):
LOC101252331

Nutrient uptake > metal homeostasis > iron > iron storage > iron transporter (VIT) (2):
- LOC101265169 (vacuolar iron transporter)
- LOC101263898 (vacuolar iron transporter 1)
